UDP-alpha-D-glucuronate biosynthesis in Mucilaginibacter ginsenosidivorans

Class: Nucleotide-sugar biosynthesis. Proteins placed by automatic annotation (unreviewed entries).

Sub-pathway: UDP-alpha-D-glucuronate from UDP-alpha-D-glucose
Step 1 of 1: UDP-glucose 6-dehydrogenase (EC 1.1.1.22). Genes: FRZ54_09095 (A0A5B8UVH3)
  UDP-alpha-D-glucose + 2 NAD(+) + H2O = UDP-alpha-D-glucuronate + 2 NADH + 3 H(+) [RHEA:23596]
